One subsystem of AGORA2 Vagococcus fluvialis DSM 5731, a genome-scale metabolic model of Vagococcus fluvialis DSM 5731, version 2.01: 3 reactions and 9 genes.

reaction | equation | compartment | EC | gene rule | PMID
prephenate dehydrogenase | NAD+ + Prephenate => 3-(4-hydroxyphenyl)pyruvate + CO2 + NADH | cytosol | 1.3.1.12 | DFR54_RS00765 | -
Tyrosine Transaminase | 2-Oxoglutarate + L-tyrosine <=> 3-(4-hydroxyphenyl)pyruvate + L-glutamate | cytosol | 2.6.1.1, 2.6.1.5, 2.6.1.57, 2.6.1.9 | (DFR54_RS00995 or DFR54_RS05170 or DFR54_RS05105 or DFR54_RS11035 or DFR54_RS10765 or DFR54_RS00985 or DFR54_RS05415) or (hisC [DFR54_RS08115] and hisC [DFR54_RS08115]) | -
PrephenateNADP+ oxidoreductase(decarboxylating) | NADP+ + Prephenate => 3-(4-hydroxyphenyl)pyruvate + CO2 + NADPH | cytosol | 1.3.1.13 | DFR54_RS00765 | -

Subsystem: Tyrosine metabolism